DTDP-L-rhamnose biosynthesis in Fluviicola chungangensis

Class: Carbohydrate biosynthesis. Proteins placed by automatic annotation (unreviewed entries).

Member: dTDP-4-dehydrorhamnose 3,5-epimerase (EC 5.1.3.13). Genes: rfbC (FO442_07425, A0A556N066)
  dTDP-4-dehydro-6-deoxy-alpha-D-glucose = dTDP-4-dehydro-beta-L-rhamnose [RHEA:16969]
Member: dTDP-4-dehydrorhamnose reductase (EC 1.1.1.133). Genes: FO442_07780 (A0A556N0P3)
  dTDP-beta-L-rhamnose + NADP(+) = dTDP-4-dehydro-beta-L-rhamnose + NADPH + H(+) [RHEA:21796]
